ABC transporters - Marinobacter similis
KEGG pathway msx02010
Organism: Marinobacter similis (Prokaryotes > Bacteria > other Gammaproteobacteria > Marinobacter)
Projected from a reference pathway through KEGG orthologs, so not all of it need apply to this organism.
Class: Environmental Information Processing > Membrane transport

Interactions and regulation (reference wiring, genes placed by orthology)
- Key: -> activation, -| inhibition, => induced expression, =| repressed expression, --- binding, -+- dissociation, ..> indirect effect, -/- lost interaction, ... state change.
- Orthophosphate is linked to the complex of AU14_07950 [pstB] + AU14_08530 [pstS]/AU14_07935 [pstS] (relation type not given)
- Tungstate is linked to AU14_11165 [tupB] (relation type not given)
- Nitrate/Nitrite/Cyanate is linked to the complex of AU14_10435 [nrtC] + AU14_10430 [nrtB]/AU14_07545 [nrtB] (relation type not given)
- L-Glutamine is linked to the complex of artP + glnP + AU14_04945 [glnH] (relation type not given)
- Orthophosphoric monoester is linked to the complex of AU14_01970 [phnC]/AU14_16540 [phnC] + AU14_01965 [phnE]/AU14_16535 [phnE] + AU14_01975 [phnD]/AU14_16545 [phnD] (relation type not given)
- Spermidine/Putrescine is linked to the complex of potA + AU14_10880 [potB] (relation type not given)
- Fe3+ is linked to AU14_09410 [afuC] (relation type not given)
- Molybdate is linked to the complex of AU14_15115 [modC] + AU14_15120 [modB] + AU14_15125 [modA] (relation type not given)
- L-Amino acid is linked to the complex of artP + AU14_14500 [aapM] + AU14_14510 [aapJ] (relation type not given)
- L-Arginine/L-Ornithine is linked to the complex of AU14_04450 [aotP] + AU14_04435 [aotM] + AU14_04445 [aotJ] (relation type not given)
- S-Methyl-L-cysteine is linked to the complex of AU14_07355 [yxeO] + AU14_07360 [yxeN] + AU14_07365 [yxeM] (relation type not given)
- Lipopolysaccharide is linked to AU14_16950 [lptG] (relation type not given)
- Heme is linked to the complex of AU14_13285 [ccmA] + AU14_13295 [ccmC] (relation type not given)
- Maltose/Maltodextrin is linked to the complex of AU14_00130 [malK]/AU14_04820 [msmX] + malG + malF (relation type not given)
- Betaine/Choline/L-Proline is linked to the complex of AU14_08375 [proV] + AU14_08380 [proW] (relation type not given)
- Betaine/Choline/L-Proline is linked to the complex of AU14_03740 [opuA] + AU14_03735 [opuBD]/AU14_03745 [opuBD] + AU14_03750 [opuC] (relation type not given)
- Galactose oligosaccharide/Cyclomaltodextrin/Maltodextrin is linked to AU14_00130 [malK]/AU14_04820 [msmX] (relation type not given)
- L-Valine/L-Leucine/L-Isoleucine is linked to the complex of livF/AU14_10300 [livF] + livG/AU14_10295 [livG] + AU14_10310 [livH]/AU14_04285 [livH] + AU14_10305 [livK]/AU14_04290 [livK] (relation type not given)
- Melibiose/Raffinose/Isomaltotriose is linked to AU14_04820 [msmX] (relation type not given)
- Mannitol/D-Sorbitol is linked to AU14_00130 [malK]/AU14_04820 [msmX] (relation type not given)
- D-Methionine is linked to the complex of AU14_07675 [metN] + AU14_07680 [metI] + AU14_07685 [metQ] (relation type not given)
- Urea is linked to the complex of AU14_05125 [urtE] + AU14_05110 [urtB] + AU14_05105 [urtA] (relation type not given)
- Sucrose/Maltose/alpha,alpha-Trehalose is linked to AU14_04820 [msmX] (relation type not given)
- alpha,alpha-Trehalose/Maltose is linked to AU14_00130 [malK] (relation type not given)
- Cellobiose is linked to AU14_04820 [msmX] (relation type not given)
- alpha-1,5-L-Arabinobiose/alpha-1,5-L-Arabinotriose/alpha-1,5-L-Arabinotetraose is linked to AU14_04820 [msmX] (relation type not given)
- Chitobiose is linked to AU14_04820 [msmX] (relation type not given)
- Phospholipid is linked to the complex of AU14_02660 [mlaF] + AU14_12365 [mlaE] + AU14_12375 [mlaC] + AU14_12370 [mlaD] + AU14_12380 [mlaB] (relation type not given)
- Fe(III)hydroxamate is linked to AU14_09870 [fhuC] (relation type not given)
- D-Glucose/D-Mannose is linked to the complex of AU14_04820 [msmX] + AU14_04815 [gtsC] + AU14_04810 [gtsB] (relation type not given)
- Zinc cation is linked to the complex of znuC + znuB + AU14_14745 [znuA] (relation type not given)
- Glycerol is linked to the complex of AU14_14325 [glpS] + AU14_14310 [glpQ] + AU14_14315 [glpP] (relation type not given)

Genes
- AU14_11165: ABC transporter permease [K05773]
- AU14_10430: nitrate ABC transporter permease [K15577]
- AU14_07545: nitrate ABC transporter permease [K15577]
- AU14_10435: nitrate ABC transporter ATPase [K15578; EC 7.3.2.4]
- AU14_15125: molybdate ABC transporter substrate-binding protein [K02020]
- AU14_15120: molybdenum ABC transporter permease [K02018]
- AU14_15115: molybdate ABC transporter ATPase [K02017; EC 7.3.2.5]
- AU14_09410: iron ABC transporter ATP-binding protein [K02010; EC 7.2.2.7]
- AU14_10880: spermidine/putrescine ABC transporter permease [K11071]
- potA (AU14_10875): putrescine/spermidine ABC transporter ATPase [K11072; EC 7.6.2.11]
- AU14_08380: glycine/betaine ABC transporter permease [K02001]
- AU14_08375: glycine/betaine ABC transporter [K02000; EC 7.6.2.9]
- AU14_03750: osmoprotectant uptake system substrate-binding protein [K05845]
- AU14_03735: ABC transporter [K05846]
- AU14_03745: ABC transporter permease [K05846]
- AU14_03740: ABC transporter [K05847; EC 7.6.2.9]
- malF (AU14_14280): maltose transporter membrane protein [K10109]
- malG (AU14_14275): maltose transporter permease [K10110]
- AU14_00130: sugar ABC transporter ATP-binding protein [K10111; EC 7.5.2.-]
- AU14_04820: sugar ABC transporter ATPase [K10112; EC 7.5.2.-]
- AU14_12375: toluene tolerance protein [K07323]
- AU14_12370: organic solvent ABC transporter substrate-binding protein [K02067]
- AU14_12365: ABC transporter permease [K02066]
- AU14_12380: NTP binding protein [K07122]
- AU14_02660: iron ABC transporter ATP-binding protein [K02065]
- AU14_04810: sugar ABC transporter permease [K17316]
- AU14_04815: sugar ABC transporter permease [K17317]
- AU14_14315: ABC transporter permease [K17322]
- AU14_14310: sugar ABC transporter permease [K17323]
- AU14_14325: ABC transporter [K17324]
- AU14_08530: phosphate ABC transporter substrate-binding protein [K02040]
- AU14_07935: phosphate ABC transporter substrate-binding protein [K02040]
- AU14_07950: phosphate ABC transporter ATP-binding protein [K02036; EC 7.3.2.1]
- AU14_01975: phosphonate ABC transporter substrate-binding protein [K02044]
- AU14_16545: phosphonate ABC transporter substrate-binding protein [K02044]
- AU14_01965: ABC transporter permease [K02042]
- AU14_16535: phosphonate ABC transporter permease [K02042]
- AU14_01970: ABC transporter [K02041; EC 7.3.2.2]
- AU14_16540: phosphonate ABC transporter ATP-binding protein [K02041; EC 7.3.2.2]
- AU14_04945: glutamine ABC transporter substrate-binding protein [K10036]
- glnP (AU14_04940): glutamine ABC transporter permease [K10037]
- artP (AU14_04935): arginine ABC transporter ATP-binding protein [K10038; EC 7.4.2.1]
- AU14_14510: amino acid ABC transporter substrate-binding protein [K09969]
- AU14_14500: amino acid ABC transporter permease [K09971]
- artP (AU14_14495): arginine ABC transporter ATP-binding protein [K09972; EC 7.4.2.1]
- AU14_07365: amino acid ABC transporter substrate-binding protein [K16961]
- AU14_07360: ABC transporter permease [K16962]
- AU14_07355: arginine ABC transporter ATP-binding protein [K16963]
- AU14_04445: ABC transporter substrate-binding protein [K10022]
- AU14_04435: ABC transporter permease [K10023]
- AU14_04450: ATP-binding protein [K10025; EC 7.4.2.1]
- AU14_10305: ABC transporter permease [K01999]
- AU14_04290: amino acid ABC transporter substrate-binding protein [K01999]
- AU14_10310: ABC transporter permease [K01997]
- AU14_04285: branched-chain amino acid transporter permease subunit LivH [K01997]
- AU14_10295: amino acid ABC transporter ATP-binding protein [K01995]
- livG (AU14_04275): amino acid ABC transporter ATP-binding protein [K01995]
- livF (AU14_04270): amino acid ABC transporter ATP-binding protein [K01996]
- AU14_10300: histidinol dehydrogenase [K01996]
- AU14_07685: methionine ABC transporter substrate-binding protein [K02073]
- AU14_07680: metal ABC transporter permease [K02072]
- AU14_07675: methionine ABC transporter ATP-binding protein [K02071]
- AU14_05105: branched-chain amino acid ABC transporter substrate-binding protein [K11959]
- AU14_05110: ABC transporter permease [K11960]
- AU14_05125: urea ABC transporter ATP-binding protein [K11963]
- AU14_01555: microcin C ABC transporter permease YejB [K13894]
- AU14_01550: ABC transporter permease [K13895]
- AU14_09870: iron-hydroxamate transporter ATP-binding protein [K10829; EC 7.2.2.16]
- AU14_14745: ABC transporter substrate-binding protein [K09815]
- znuB (AU14_15715): zinc transporter [K09816]
- znuC (AU14_15720): zinc transporter [K09817; EC 7.2.2.20]
- AU14_13300: hemagglutination activity protein [K02196]
- AU14_13295: heme ABC transporter permease [K02195]
- AU14_13285: cytochrome C biogenesis protein CcmA [K02193; EC 7.6.2.5]
- AU14_16950: permease [K11720]
- AU14_15875: cell division protein FtsE [K09812]
- AU14_00600: ATP-binding protein [K11085; EC 7.5.2.6]
